# Cell cycle organisation > DNA replication > initiation > replicated DNA checkpoint protein (TopBP1)

Organism: Glycine max
Source: MapMan bin assignment (PLAZA 5.0)

Genes assigned to this bin (2):
- LOC100783461 (BRCT domain-containing protein)
- LOC100799144 (BRCT domain-containing protein)

Identifier: 13.2.2.4
Parent bin: Cell cycle organisation > DNA replication > initiation
